Cell Envelope Biosynthesis in Bacillus glycinifermentans
Subsystem of EMBL GEMs Bacillus glycinifermentans, a genome-scale metabolic model of Bacillus glycinifermentans. It holds 101 reactions and 36 genes.
The model file names no subsystems; reactions are grouped by the subsystem or pathway that their identifiers have in BiGG, VMH, KEGG or MetaCyc, so a group may be only a fragment of its pathway.

1. 3-oxoacyl-[acyl-carrier-protein] reductase (n-C4:0) (3OAR40), EC 1.1.1.100
   Acetoacetyl-ACP + H+ + NADPH <-> (3R)-3-Hydroxyacyl-[acyl-carrier protein] + NADP+  (cytosol)
   Genes: EQZ20_RS17380 or EQZ20_RS13225 or EQZ20_RS12155 or ymfI

2. 3-hydroxyacyl-[acyl-carrier-protein] dehydratase (n-C4:0) (3HAD40), EC 4.2.1.58
   (3R)-3-Hydroxyacyl-[acyl-carrier protein] -> But-2-enoyl-[acyl-carrier protein] + H2O  (cytosol)

3. Enoyl-[acyl-carrier-protein] reductase (NADH) (n-C4:0) (EAR40x), EC 2.3.1.-
   But-2-enoyl-[acyl-carrier protein] + H+ + NADH -> Butyryl-ACP (n-C4:0ACP) + NAD+  (cytosol)
   Genes: EQZ20_RS15410

4. 3-oxoacyl-[acyl-carrier-protein] synthase (n-C6:0) (3OAS60), EC 2.3.1.86
   Butyryl-ACP (n-C4:0ACP) + H+ + Malonyl-[acyl-carrier protein] -> 3-Oxohexanoyl-[acyl-carrier protein] + Acyl carrier protein + CO2  (cytosol)
   Genes: fabF

5. 3-oxoacyl-[acyl-carrier-protein] reductase (n-C6:0) (3OAR60), EC 2.3.1.86
   3-Oxohexanoyl-[acyl-carrier protein] + H+ + NADPH <-> (R)-3-Hydroxyhexanoyl-[acyl-carrier protein] + NADP+  (cytosol)
   Genes: EQZ20_RS17380 or EQZ20_RS13225 or EQZ20_RS12155 or ymfI

6. 3-hydroxyacyl-[acyl-carrier-protein] dehydratase (n-C6:0) (3HAD60), EC 4.2.1.59
   (R)-3-Hydroxyhexanoyl-[acyl-carrier protein] -> H2O + Trans-Hex-2-enoyl-[acyl-carrier protein]  (cytosol)

7. Enoyl-[acyl-carrier-protein] reductase (NADH) (n-C6:0) (EAR60x), EC 2.3.1.-
   H+ + NADH + Trans-Hex-2-enoyl-[acyl-carrier protein] -> Hexanoyl-ACP (n-C6:0ACP) + NAD+  (cytosol)
   Genes: EQZ20_RS15410

8. 3-oxoacyl-[acyl-carrier-protein] synthase (n-C8:0) (3OAS80), EC 2.3.1.86
   H+ + Hexanoyl-ACP (n-C6:0ACP) + Malonyl-[acyl-carrier protein] -> 3-Oxooctanoyl-[acyl-carrier protein] + Acyl carrier protein + CO2  (cytosol)
   Genes: fabF

9. 3-oxoacyl-[acyl-carrier-protein] reductase (n-C8:0) (3OAR80), EC 2.3.1.86
   3-Oxooctanoyl-[acyl-carrier protein] + H+ + NADPH <-> (R)-3-Hydroxyoctanoyl-[acyl-carrier protein] + NADP+  (cytosol)
   Genes: EQZ20_RS17380 or EQZ20_RS13225 or EQZ20_RS12155 or ymfI

10. 3-hydroxyacyl-[acyl-carrier-protein] dehydratase (n-C8:0) (3HAD80), EC 4.2.1.59
   (R)-3-Hydroxyoctanoyl-[acyl-carrier protein] -> H2O + Trans-Oct-2-enoyl-[acyl-carrier protein]  (cytosol)

11. Enoyl-[acyl-carrier-protein] reductase (NADH) (n-C8:0) (EAR80x), EC 2.3.1.-
   H+ + NADH + Trans-Oct-2-enoyl-[acyl-carrier protein] -> NAD+ + Octanoyl-ACP (n-C8:0ACP)  (cytosol)
   Genes: EQZ20_RS15410

12. 3-oxoacyl-[acyl-carrier-protein] synthase (n-C10:0) (3OAS100), EC 2.3.1.86
   H+ + Malonyl-[acyl-carrier protein] + Octanoyl-ACP (n-C8:0ACP) -> 3-Oxodecanoyl-[acyl-carrier protein] + Acyl carrier protein + CO2  (cytosol)
   Genes: fabF

13. 3-oxoacyl-[acyl-carrier-protein] reductase (n-C10:0) (3OAR100), EC 2.3.1.86
   3-Oxodecanoyl-[acyl-carrier protein] + H+ + NADPH <-> (R)-3-Hydroxydecanoyl-[acyl-carrier protein] + NADP+  (cytosol)
   Genes: EQZ20_RS17380 or EQZ20_RS13225 or EQZ20_RS12155 or ymfI

14. 3-hydroxyacyl-[acyl-carrier-protein] dehydratase (n-C10:0) (3HAD100), EC 4.2.1.59
   (R)-3-Hydroxydecanoyl-[acyl-carrier protein] -> H2O + Trans-Dec-2-enoyl-[acyl-carrier protein]  (cytosol)

15. Enoyl-[acyl-carrier-protein] reductase (NADH) (n-C10:0) (EAR100x), EC 2.3.1.-
   H+ + NADH + Trans-Dec-2-enoyl-[acyl-carrier protein] -> Decanoyl-ACP (n-C10:0ACP) + NAD+  (cytosol)
   Genes: EQZ20_RS15410

16. 3-oxoacyl-[acyl-carrier-protein] synthase (n-C12:0) (3OAS120), EC 2.3.1.86
   Decanoyl-ACP (n-C10:0ACP) + H+ + Malonyl-[acyl-carrier protein] -> 3-Oxododecanoyl-[acyl-carrier protein] + Acyl carrier protein + CO2  (cytosol)
   Genes: fabF

17. 3-oxoacyl-[acyl-carrier-protein] reductase (n-C12:0) (3OAR120), EC 2.3.1.86
   3-Oxododecanoyl-[acyl-carrier protein] + H+ + NADPH <-> (R)-3-Hydroxydodecanoyl-[acyl-carrier protein] + NADP+  (cytosol)
   Genes: EQZ20_RS17380 or EQZ20_RS13225 or EQZ20_RS12155 or ymfI

18. 3-hydroxyacyl-[acyl-carrier-protein] dehydratase (n-C12:0) (3HAD120), EC 4.2.1.59
   (R)-3-Hydroxydodecanoyl-[acyl-carrier protein] -> H2O + Trans-Dodec-2-enoyl-[acyl-carrier protein]  (cytosol)

19. Enoyl-[acyl-carrier-protein] reductase (NADH) (n-C12:0) (EAR120x), EC 2.3.1.-
   H+ + NADH + Trans-Dodec-2-enoyl-[acyl-carrier protein] -> Dodecanoyl-ACP (n-C12:0ACP) + NAD+  (cytosol)
   Genes: EQZ20_RS15410

20. 3-oxoacyl-[acyl-carrier-protein] synthase (n-C14:0) (3OAS140), EC 2.3.1.86
   Dodecanoyl-ACP (n-C12:0ACP) + H+ + Malonyl-[acyl-carrier protein] -> 3-Oxotetradecanoyl-[acyl-carrier protein] + Acyl carrier protein + CO2  (cytosol)
   Genes: fabF

21. 3-oxoacyl-[acyl-carrier-protein] reductase (n-C14:0) (3OAR140), EC 2.3.1.86
   3-Oxotetradecanoyl-[acyl-carrier protein] + H+ + NADPH <-> (R)-3-Hydroxytetradecanoyl-[acyl-carrier protein] + NADP+  (cytosol)
   Genes: EQZ20_RS17380 or EQZ20_RS13225 or EQZ20_RS12155 or ymfI

22. 3-hydroxyacyl-[acyl-carrier-protein] dehydratase (n-C14:0) (3HAD140), EC 4.2.1.59
   (R)-3-Hydroxytetradecanoyl-[acyl-carrier protein] -> H2O + Trans-Tetradec-2-enoyl-[acyl-carrier protein]  (cytosol)

23. Enoyl-[acyl-carrier-protein] reductase (NADH) (n-C14:0) (EAR140x), EC 2.3.1.-
   H+ + NADH + Trans-Tetradec-2-enoyl-[acyl-carrier protein] -> Myristoyl-ACP (n-C14:0ACP) + NAD+  (cytosol)
   Genes: EQZ20_RS15410

24. 3-oxoacyl-[acyl-carrier-protein] synthase (n-C16:0) (3OAS160), EC 2.3.1.86
   H+ + Malonyl-[acyl-carrier protein] + Myristoyl-ACP (n-C14:0ACP) -> 3-Oxohexadecanoyl-[acyl-carrier protein] + Acyl carrier protein + CO2  (cytosol)
   Genes: fabF

25. 3-oxoacyl-[acyl-carrier-protein] reductase (n-C16:0) (3OAR160), EC 2.3.1.86
   3-Oxohexadecanoyl-[acyl-carrier protein] + H+ + NADPH <-> R-3-hydroxypalmitoyl-[acyl-carrier protein] + NADP+  (cytosol)
   Genes: EQZ20_RS17380 or EQZ20_RS13225 or EQZ20_RS12155 or ymfI

26. 3-hydroxyacyl-[acyl-carrier-protein] dehydratase (n-C16:0) (3HAD160), EC 4.2.1.59
   R-3-hydroxypalmitoyl-[acyl-carrier protein] -> H2O + Trans-Hexadec-2-enoyl-[acyl-carrier protein]  (cytosol)

27. Enoyl-[acyl-carrier-protein] reductase (NADH) (n-C16:0) (EAR160x), EC 1.3.1.9
   H+ + NADH + Trans-Hexadec-2-enoyl-[acyl-carrier protein] -> NAD+ + Palmitoyl-ACP (n-C16:0ACP)  (cytosol)
   Genes: EQZ20_RS15410

28. 3-oxoacyl-[acyl-carrier-protein] synthase (n-C18:0) (3OAS180), EC 2.3.1.41
   H+ + Malonyl-[acyl-carrier protein] + Palmitoyl-ACP (n-C16:0ACP) -> 3-Oxooctadecanoyl-[acyl-carrier protein] + Acyl carrier protein + CO2  (cytosol)
   Genes: fabF

29. 3-oxoacyl-[acyl-carrier-protein] reductase (n-C18:0) (3OAR180), EC 1.1.1.100
   3-Oxooctadecanoyl-[acyl-carrier protein] + H+ + NADPH <-> (R)-3-Hydroxyoctadecanoyl-[acyl-carrier protein] + NADP+  (cytosol)
   Genes: EQZ20_RS17380 or EQZ20_RS13225 or EQZ20_RS12155 or ymfI

30. 3-hydroxyacyl-[acyl-carrier-protein] dehydratase (n-C18:0) (3HAD180), EC 4.2.1.61
   (R)-3-Hydroxyoctadecanoyl-[acyl-carrier protein] -> H2O + Trans-octadec-2-enoyl-[acyl-carrier protein]  (cytosol)

31. Enoyl-[acyl-carrier-protein] reductase (NADH) (n-C18:0) (EAR180x), EC 1.3.1.9
   H+ + NADH + Trans-octadec-2-enoyl-[acyl-carrier protein] -> NAD+ + Octadecanoyl-ACP (n-C18:0ACP)  (cytosol)
   Genes: EQZ20_RS15410

32. Acyl-[acyl-carrier-protein] synthetase (n-C14:0) (AACPS1), EC 6.2.1.20
   Acyl carrier protein + ATP + Tetradecanoate (n-C14:0) -> AMP + Myristoyl-ACP (n-C14:0ACP) + Diphosphate  (cytosol)

33. Acyl-[acyl-carrier-protein] synthetase  (n-C12:0) (AACPS7), EC 6.2.1.
   Acyl carrier protein + ATP + Dodecanoate (n-C12:0) -> AMP + Dodecanoyl-ACP (n-C12:0ACP) + Diphosphate  (cytosol)

34. Acyl-[acyl-carrier-protein] synthetase  (n-C10:0) (AACPS8), EC 6.2.1.20
   Acyl carrier protein + ATP + Decanoate (n-C10:0) -> AMP + Decanoyl-ACP (n-C10:0ACP) + Diphosphate  (cytosol)

35. Acyl-[acyl-carrier-protein] synthetase  (n-C8:0) (AACPS9), EC 6.2.1.
   Acyl carrier protein + ATP + Octanoate (n-C8:0) -> AMP + Octanoyl-ACP (n-C8:0ACP) + Diphosphate  (cytosol)

36. Trans-2-decenoyl-ACP isomerase (T2DECAI)
   Trans-Dec-2-enoyl-[acyl-carrier protein] <-> Cis-dec-3-enoyl-[acyl-carrier protein] (n-C10:1)  (cytosol)

37. 3-oxoacyl-[acyl-carrier-protein] synthase (n-C12:1) (3OAS121), EC 2.3.1.41
   Cis-dec-3-enoyl-[acyl-carrier protein] (n-C10:1) + H+ + Malonyl-[acyl-carrier protein] -> 3-oxo-cis-dodec-5-enoyl-[acyl-carrier protein] + Acyl carrier protein + CO2  (cytosol)
   Genes: fabF

38. 3-oxoacyl-[acyl-carrier-protein] reductase (n-C12:1) (3OAR121), EC 1.1.1.100
   3-oxo-cis-dodec-5-enoyl-[acyl-carrier protein] + H+ + NADPH -> (R)-3-hydroxy-cis-dodec-5-enoyl-[acyl-carrier protein] + NADP+  (cytosol)
   Genes: EQZ20_RS17380 or EQZ20_RS13225 or EQZ20_RS12155 or ymfI

39. 3-hydroxyacyl-[acyl-carrier-protein] dehydratase (n-C12:1) (3HAD121), EC 4.2.1.61
   (R)-3-hydroxy-cis-dodec-5-enoyl-[acyl-carrier protein] -> H2O + Trans-3-cis-5-dodecenoyl-[acyl-carrier protein]  (cytosol)

40. Enoyl-[acyl-carrier-protein] reductase (NADH) (n-C12:1) (EAR121x), EC 1.3.1.9
   H+ + NADH + Trans-3-cis-5-dodecenoyl-[acyl-carrier protein] -> Cis-dodec-5-enoyl-[acyl-carrier protein] (n-C12:1) + NAD+  (cytosol)
   Genes: EQZ20_RS15410

41. 3-oxoacyl-[acyl-carrier-protein] synthase (n-C14:1) (3OAS141), EC 2.3.1.41
   Cis-dodec-5-enoyl-[acyl-carrier protein] (n-C12:1) + H+ + Malonyl-[acyl-carrier protein] -> 3-oxo-cis-myristol-7-eoyl-[acyl-carrier protein] + Acyl carrier protein + CO2  (cytosol)
   Genes: fabF

42. 3-oxoacyl-[acyl-carrier-protein] reductase (n-C14:1) (3OAR141), EC 1.1.1.100
   3-oxo-cis-myristol-7-eoyl-[acyl-carrier protein] + H+ + NADPH -> (R)-3-hydroxy-cis-myristol-7-eoyl-[acyl-carrier protein] + NADP+  (cytosol)
   Genes: EQZ20_RS17380 or EQZ20_RS13225 or EQZ20_RS12155 or ymfI

43. 3-hydroxyacyl-[acyl-carrier-protein] dehydratase (n-C14:1) (3HAD141), EC 4.2.1.61
   (R)-3-hydroxy-cis-myristol-7-eoyl-[acyl-carrier protein] -> H2O + Trans-3-cis-7-myristoleoyl-[acyl-carrier protein]  (cytosol)

44. Enoyl-[acyl-carrier-protein] reductase (NADH) (n-C14:1) (EAR141x), EC 1.3.1.9
   H+ + NADH + Trans-3-cis-7-myristoleoyl-[acyl-carrier protein] -> NAD+ + Cis-tetradec-7-enoyl-[acyl-carrier protein] (n-C14:1)  (cytosol)
   Genes: EQZ20_RS15410

45. 3-oxoacyl-[acyl-carrier-protein] synthase (n-C16:1) (3OAS161), EC 2.3.1.41
   H+ + Malonyl-[acyl-carrier protein] + Cis-tetradec-7-enoyl-[acyl-carrier protein] (n-C14:1) -> 3-oxo-cis-palm-9-eoyl-[acyl-carrier protein] + Acyl carrier protein + CO2  (cytosol)
   Genes: fabF

46. 3-oxoacyl-[acyl-carrier-protein] reductase (n-C16:1) (3OAR161), EC 1.1.1.100
   3-oxo-cis-palm-9-eoyl-[acyl-carrier protein] + H+ + NADPH -> (R)-3-hydroxy-cis-palm-9-eoyl-[acyl-carrier protein] + NADP+  (cytosol)
   Genes: EQZ20_RS17380 or EQZ20_RS13225 or EQZ20_RS12155 or ymfI

47. 3-hydroxyacyl-[acyl-carrier-protein] dehydratase (n-C16:1) (3HAD161), EC 4.2.1.61
   (R)-3-hydroxy-cis-palm-9-eoyl-[acyl-carrier protein] -> H2O + Trans-3-cis-9-palmitoleoyl-[acyl-carrier protein]  (cytosol)

48. Enoyl-[acyl-carrier-protein] reductase (NADH) (n-C16:1) (EAR161x), EC 1.3.1.9
   H+ + NADH + Trans-3-cis-9-palmitoleoyl-[acyl-carrier protein] -> Cis-hexadec-9-enoyl-[acyl-carrier protein] (n-C16:1) + NAD+  (cytosol)
   Genes: EQZ20_RS15410

49. 3-oxoacyl-[acyl-carrier-protein] synthase (n-C18:1) (3OAS181), EC 2.3.1.179
   H+ + Cis-hexadec-9-enoyl-[acyl-carrier protein] (n-C16:1) + Malonyl-[acyl-carrier protein] -> 3-oxo-cis-vacc-11-enoyl-[acyl-carrier protein] + Acyl carrier protein + CO2  (cytosol)
   Genes: fabF

50. 3-oxoacyl-[acyl-carrier-protein] reductase (n-C18:1) (3OAR181), EC 1.1.1.100
   3-oxo-cis-vacc-11-enoyl-[acyl-carrier protein] + H+ + NADPH -> (R)-3-hydroxy-cis-vacc-11-enoyl-[acyl-carrier protein] + NADP+  (cytosol)
   Genes: EQZ20_RS17380 or EQZ20_RS13225 or EQZ20_RS12155 or ymfI

51. 3-hydroxyacyl-[acyl-carrier-protein] dehydratase (n-C18:1) (3HAD181), EC 4.2.1.61
   (R)-3-hydroxy-cis-vacc-11-enoyl-[acyl-carrier protein] -> H2O + Trans-3-cis-11-vacceoyl-[acyl-carrier protein]  (cytosol)

52. Enoyl-[acyl-carrier-protein] reductase (NADH) (n-C18:1) (EAR181x), EC 1.3.1.9
   H+ + NADH + Trans-3-cis-11-vacceoyl-[acyl-carrier protein] -> NAD+ + Cis-octadec-11-enoyl-[acyl-carrier protein] (n-C18:1)  (cytosol)
   Genes: EQZ20_RS15410

53. D-alanine-D-alanine ligase (reversible) (ALAALAr), EC 6.3.2.4
   2 D-Alanine + ATP <-> ADP + D-Alanyl-D-alanine + H+ + Phosphate  (cytosol)
   Genes: EQZ20_RS02935

54. UDP-N-acetylmuramoyl-L-alanyl-D-glutamyl-meso-2,6-diaminopimeloyl-D-alanyl-D-alanine synthetase (UGMDDS), EC 6.3.2.10
   D-Alanyl-D-alanine + ATP + UDP-N-acetylmuramoyl-L-alanyl-D-gamma-glutamyl-meso-2,6-diaminopimelate -> ADP + H+ + Phosphate + UDP-N-acetylmuramoyl-L-alanyl-D-glutamyl-meso-2,6-diaminopimeloyl-D-alanyl-D-alanine  (cytosol)
   Genes: EQZ20_RS02940

55. Phospho-N-acetylmuramoyl-pentapeptide-transferase (meso-2,6-diaminopimelate) (PAPPT3), EC 2.7.8.13
   Undecaprenyl phosphate + UDP-N-acetylmuramoyl-L-alanyl-D-glutamyl-meso-2,6-diaminopimeloyl-D-alanyl-D-alanine -> Undecaprenyl-diphospho-N-acetylmuramoyl-L-alanyl-D-glutamyl-meso-2,6-diaminopimeloyl-D-alanyl-D-alanine + UMP  (cytosol)
   Genes: mraY

56. UDP-N-acetylglucosamine-N-acetylmuramyl-(pentapeptide)pyrophosphoryl-undecaprenol N-acetylglucosamine transferase (UAGPT3), EC 2.4.1.227
   UDP-N-acetyl-D-glucosamine + Undecaprenyl-diphospho-N-acetylmuramoyl-L-alanyl-D-glutamyl-meso-2,6-diaminopimeloyl-D-alanyl-D-alanine -> H+ + Undecaprenyl-diphospho-N-acetylmuramoyl-(N-acetylglucosamine)-L-ala-D-glu-meso-2,6-diaminopimeloyl-D-ala-D-ala + UDP  (cytosol)
   Genes: murG or EQZ20_RS18510

57. PBP substrate translocator (UAAGMDt)
   Undecaprenyl-diphospho-N-acetylmuramoyl-(N-acetylglucosamine)-L-ala-D-glu-meso-2,6-diaminopimeloyl-D-ala-D-ala [cytosol] <-> Undecaprenyl-diphospho-N-acetylmuramoyl-(N-acetylglucosamine)-L-ala-D-glu-meso-2,6-diaminopimeloyl-D-ala-D-ala [extracellular space]
   Genes: WP_046130725.1

58. Murein polymerizing transglycosylase 2 (three linked units) (MPTG2ex)
   Two linked disacharide pentapeptide murein units (uncrosslinked, middle of chain) + Undecaprenyl-diphospho-N-acetylmuramoyl-(N-acetylglucosamine)-L-ala-D-glu-meso-2,6-diaminopimeloyl-D-ala-D-ala -> H+ + Three linked disacharide pentapeptide murein units (uncrosslinked, middle of chain) + Undecaprenyl diphosphate  (extracellular space)
   Genes: WP_082094059.1

59. Murein crosslinking transpeptidase 1A:(A2pm->D-ala) (periplasm) (MCTP2Aex)
   Three linked disacharide pentapeptide murein units (uncrosslinked, middle of chain) -> 2 D-Alanine + Three disacharide linked murein units (pentapeptide crosslinked tetrapeptide (A2pm->D-ala) tetrapeptide corsslinked tetrapeptide (A2pm->D-ala)) (middle of chain)  (extracellular space)
   Genes: WP_082094059.1

60. Murein D,D-carboxypeptidase (murein5px4px4p) (periplasm) (MDDCP2ex), EC 3.4.16.4
   H2O + Three disacharide linked murein units (pentapeptide crosslinked tetrapeptide (A2pm->D-ala) tetrapeptide corsslinked tetrapeptide (A2pm->D-ala)) (middle of chain) -> D-Alanine + Three disacharide linked murein units (tetrapeptide crosslinked tetrapeptide (A2pm->D-ala) & tetrapeptide corsslinked tetrapeptide (A2pm->D-ala)) (middle of chain)  (extracellular space)
   Genes: EQZ20_RS13965

61. Murein polymerizing transglycosylase (MPTGex)
   2 Undecaprenyl-diphospho-N-acetylmuramoyl-(N-acetylglucosamine)-L-ala-D-glu-meso-2,6-diaminopimeloyl-D-ala-D-ala -> 2 H+ + Two linked disacharide pentapeptide murein units (uncrosslinked, middle of chain) + 2 Undecaprenyl diphosphate  (extracellular space)
   Genes: WP_082094059.1

62. Murein crosslinking transpeptidase 1A:(A2pm->D-ala) (periplasm) (MCTP1Aex)
   Two linked disacharide pentapeptide murein units (uncrosslinked, middle of chain) -> D-Alanine + Two disacharide linked murein units, pentapeptide crosslinked tetrapeptide (A2pm->D-ala) (middle of chain)  (extracellular space)
   Genes: WP_082094059.1

63. Murein D,D-carboxypeptidase (murein5px4p) (periplasm) (MDDCP1ex), EC 3.4.16.4
   H2O + Two disacharide linked murein units, pentapeptide crosslinked tetrapeptide (A2pm->D-ala) (middle of chain) -> D-Alanine + Two disacharide linked murein units, tetrapeptide corsslinked tetrapeptide (A2pm->D-ala) (middle of chain)  (extracellular space)
   Genes: EQZ20_RS13965

64. Murein crosslinking transpeptidase 1B:(A2pm->A2pm) (periplasm) (MCTP1Bex)
   Two linked disacharide pentapeptide murein units (uncrosslinked, middle of chain) -> D-Alanyl-D-alanine + Two disacharide linked murein units, pentapeptide corsslinked tripeptide (A2pm->A2pm) (middle of chain)  (extracellular space)
   Genes: WP_082094059.1

65. Murein D,D-carboxypeptidase (murein5p5p) (periplasm) (MDDCP3ex), EC 3.4.16.4
   H2O + Two linked disacharide pentapeptide murein units (uncrosslinked, middle of chain) -> D-Alanine + Two linked disacharide pentapeptide and tetrapeptide murein units (uncrosslinked, middle of chain)  (extracellular space)
   Genes: EQZ20_RS13965

66. Murein D,D-carboxypeptidase (murein5p4p) (periplasm) (MDDCP4ex), EC 3.4.16.4
   H2O + Two linked disacharide pentapeptide and tetrapeptide murein units (uncrosslinked, middle of chain) -> D-Alanine + Two linked disacharide tetrapeptide murein units (uncrosslinked, middle of chain)  (extracellular space)
   Genes: EQZ20_RS13965

67. Fatty-acid-CoA ligase (decanoate transport via vectoral Co-A coupling) (FACOAL100t2pp)
   ATP [cytosol] + CoA [cytosol] + Decanoate (n-C10:0) [periplasm] + H+ [periplasm] -> AMP [cytosol] + Decanoyl-CoA (n-C10:0CoA) [cytosol] + H+ [cytosol] + Diphosphate [cytosol]
   Genes: EQZ20_RS06210

68. Fatty-acid-CoA thioesterase (decanoate) (FACOAE100), EC 3.1.2.2
   Decanoyl-CoA (n-C10:0CoA) + H2O -> CoA + Decanoate (n-C10:0) + H+  (cytosol)

69. Fatty-acid-CoA ligase (dodecanoate transport via vectoral Co-A coupling) (FACOAL120t2pp)
   ATP [cytosol] + CoA [cytosol] + Dodecanoate (n-C12:0) [periplasm] + H+ [periplasm] -> AMP [cytosol] + Dodecanoyl-CoA (n-C12:0CoA) [cytosol] + H+ [cytosol] + Diphosphate [cytosol]
   Genes: EQZ20_RS06210

70. Fatty-acid-CoA thioesterase (dodecanoate) (FACOAE120), EC 3.1.2.2
   Dodecanoyl-CoA (n-C12:0CoA) + H2O -> CoA + Dodecanoate (n-C12:0) + H+  (cytosol)

71. Fatty-acid-CoA ligase (tetradecanoate transport via vectoral Co-A coupling) (FACOAL140t2pp)
   ATP [cytosol] + CoA [cytosol] + H+ [periplasm] + Tetradecanoate (n-C14:0) [periplasm] -> AMP [cytosol] + H+ [cytosol] + Diphosphate [cytosol] + Tetradecanoyl-CoA (n-C14:0CoA) [cytosol]
   Genes: EQZ20_RS06210

72. Fatty-acid-CoA thioesterase (tetradecanoate) (FACOAE140), EC 3.1.2.2
   H2O + Tetradecanoyl-CoA (n-C14:0CoA) -> CoA + H+ + Tetradecanoate (n-C14:0)  (cytosol)
   Genes: EQZ20_RS07795

73. Fatty-acid-CoA ligase (tetradecenoate transport via vectoral Co-A coupling) (FACOAL141t2pp)
   ATP [cytosol] + CoA [cytosol] + H+ [periplasm] + Tetradecenoate (n-C14:1) [periplasm] -> AMP [cytosol] + H+ [cytosol] + Diphosphate [cytosol] + Tetradecenoyl-CoA (n-C14:1CoA) [cytosol]
   Genes: EQZ20_RS06210

74. Fatty-acid-CoA thioesterase (tetradecenoate) (FACOAE141)
   H2O + Tetradecenoyl-CoA (n-C14:1CoA) -> CoA + H+ + Tetradecenoate (n-C14:1)  (cytosol)

75. Fatty-acid-CoA ligase (hexadecanoate transport via vectoral Co-A coupling) (FACOAL160t2pp)
   ATP [cytosol] + CoA [cytosol] + H+ [periplasm] + Hexadecanoate (n-C16:0) [periplasm] -> AMP [cytosol] + H+ [cytosol] + Palmitoyl-CoA (n-C16:0CoA) [cytosol] + Diphosphate [cytosol]
   Genes: EQZ20_RS06210

76. Fatty-acid-CoA thioesterase (hexadecanoate) (FACOAE160), EC 3.1.2.22
   H2O + Palmitoyl-CoA (n-C16:0CoA) -> CoA + H+ + Hexadecanoate (n-C16:0)  (cytosol)
   Genes: EQZ20_RS07795

77. Fatty-acid-CoA ligase (hexadecenoate transport via vectoral Co-A coupling) (FACOAL161t2pp)
   ATP [cytosol] + CoA [cytosol] + H+ [periplasm] + Hexadecenoate (n-C16:1) [periplasm] -> AMP [cytosol] + H+ [cytosol] + Hexadecenoyl-CoA (n-C16:1CoA) [cytosol] + Diphosphate [cytosol]
   Genes: EQZ20_RS06210

78. Fatty-acid-CoA thioesterase (hexadecenoate) (FACOAE161)
   H2O + Hexadecenoyl-CoA (n-C16:1CoA) -> CoA + H+ + Hexadecenoate (n-C16:1)  (cytosol)
   Genes: EQZ20_RS07795

79. Fatty-acid-CoA ligase (octadecanoate transport via vectoral Co-A coupling) (FACOAL180t2pp)
   ATP [cytosol] + CoA [cytosol] + H+ [periplasm] + Octadecanoate (n-C18:0) [periplasm] -> AMP [cytosol] + H+ [cytosol] + Diphosphate [cytosol] + Stearoyl-CoA (n-C18:0CoA) [cytosol]
   Genes: EQZ20_RS06210

80. Fatty-acid-CoA thioesterase (octadecanoate) (FACOAE180), EC 3.1.2.2
   H2O + Stearoyl-CoA (n-C18:0CoA) -> CoA + H+ + Octadecanoate (n-C18:0)  (cytosol)

81. Fatty-acid-CoA ligase (octadecenoate transport via vectoral Co-A coupling) (FACOAL181t2pp)
   ATP [cytosol] + CoA [cytosol] + H+ [periplasm] + Octadecenoate (n-C18:1) [periplasm] -> AMP [cytosol] + H+ [cytosol] + Octadecenoyl-CoA (n-C18:1CoA) [cytosol] + Diphosphate [cytosol]
   Genes: EQZ20_RS06210

82. Fatty-acid-CoA thioesterase (octadecenoate) (FACOAE181)
   H2O + Octadecenoyl-CoA (n-C18:1CoA) -> CoA + H+ + Octadecenoate (n-C18:1)  (cytosol)

83. Fatty-acid-CoA ligase (hexanoate transport via vectoral Co-A coupling) (FACOAL60t2pp)
   ATP [cytosol] + CoA [cytosol] + H+ [periplasm] + Hexanoate (n-C6:0) [periplasm] -> AMP [cytosol] + H+ [cytosol] + Hexanoyl-CoA (n-C6:0CoA) [cytosol] + Diphosphate [cytosol]
   Genes: EQZ20_RS06210

84. Fatty-acid-CoA ligase (octanoate transport via vectoral Co-A coupling) (FACOAL80t2pp)
   ATP [cytosol] + CoA [cytosol] + H+ [periplasm] + Octanoate (n-C8:0) [periplasm] -> AMP [cytosol] + H+ [cytosol] + Octanoyl-CoA (n-C8:0CoA) [cytosol] + Diphosphate [cytosol]
   Genes: EQZ20_RS06210

85. Fatty-acid-CoA thioesterase (octanoate) (FACOAE80)
   H2O + Octanoyl-CoA (n-C8:0CoA) -> CoA + H+ + Octanoate (n-C8:0)  (cytosol)

86. Glucosamine-1-phosphate N-acetyltransferase (G1PACT), EC 2.3.1.157
   Acetyl-CoA + D-Glucosamine 1-phosphate -> N-Acetyl-D-glucosamine 1-phosphate + CoA + H+  (cytosol)
   Genes: glmU

87. UDP-N-acetylglucosamine diphosphorylase (UAGDP), EC 2.7.7.23
   N-Acetyl-D-glucosamine 1-phosphate + H+ + UTP -> Diphosphate + UDP-N-acetyl-D-glucosamine  (cytosol)
   Genes: glmU

88. UDP-N-acetylglucosamine 1-carboxyvinyltransferase (UAGCVT), EC 2.5.1.7
   Phosphoenolpyruvate + UDP-N-acetyl-D-glucosamine -> Phosphate + UDP-N-acetyl-3-O-(1-carboxyvinyl)-D-glucosamine  (cytosol)
   Genes: EQZ20_RS22570 or murA

89. UDP-N-acetylenolpyruvoylglucosamine reductase (UAPGR), EC 1.3.1.98
   H+ + NADPH + UDP-N-acetyl-3-O-(1-carboxyvinyl)-D-glucosamine -> NADP+ + UDP-N-acetylmuramate  (cytosol)
   Genes: murB

90. UDP-N-acetylmuramoyl-L-alanine synthetase (UAMAS), EC 6.3.2.8
   L-Alanine + ATP + UDP-N-acetylmuramate -> ADP + H+ + Phosphate + UDP-N-acetylmuramoyl-L-alanine  (cytosol)
   Genes: murC

91. UDP-N-acetylmuramoyl-L-alanyl-D-glutamate synthetase (UAMAGS), EC 6.3.2.9
   ATP + D-Glutamate + UDP-N-acetylmuramoyl-L-alanine -> ADP + H+ + Phosphate + UDP-N-acetylmuramoyl-L-alanyl-D-glutamate  (cytosol)
   Genes: murD

92. UDP-N-acetylmuramoyl-L-alanyl-D-glutamyl-meso-2,6-diaminopimelate synthetase (UAAGDS), EC 6.3.2.13
   Meso-2,6-Diaminoheptanedioate + ATP + UDP-N-acetylmuramoyl-L-alanyl-D-glutamate -> ADP + H+ + Phosphate + UDP-N-acetylmuramoyl-L-alanyl-D-gamma-glutamyl-meso-2,6-diaminopimelate  (cytosol)
   Genes: EQZ20_RS08910

93. UTP-glucose-1-phosphate uridylyltransferase (irreversible) (GALUi), EC 2.7.7.9
   D-Glucose 1-phosphate + H+ + UTP -> Diphosphate + UDPglucose  (cytosol)
   Genes: galU or galU

94. UDPglucose 6-dehydrogenase (UDPGD), EC 1.1.1.22
   H2O + 2 NAD+ + UDPglucose -> 3 H+ + 2 NADH + UDP-D-glucuronate  (cytosol)
   Genes: EQZ20_RS04555 or tuaD

95. Glutamine-fructose-6-phosphate transaminase (GF6PTA), EC 2.6.1.16
   D-Fructose 6-phosphate + L-Glutamine -> D-Glucosamine 6-phosphate + L-Glutamate  (cytosol)
   Genes: glmS

96. Phosphoglucosamine mutase (PGAMT), EC 5.4.2.10
   D-Glucosamine 1-phosphate <-> D-Glucosamine 6-phosphate  (cytosol)
   Genes: glmM

97. Glutamate racemase (GLUR), EC 5.1.1.3
   D-Glutamate <-> L-Glutamate  (cytosol)
   Genes: murI or racE

98. Murein D,D-carboxypeptidase (murein5p3p) (periplasm) (MDDCP5ex), EC 3.4.16.4
   H2O + Two linked disacharide pentapeptide and tripeptide murein units (uncrosslinked, middle of chain) -> D-Alanine + Two linked disacharide tetrapeptide and tripeptide murein units (uncrosslinked, middle of chain)  (extracellular space)
   Genes: EQZ20_RS13965

99. Myo-inositol 1-phosphatase (MI1PP), EC 3.1.3.25
   H2O + 1D-myo-Inositol 1-phosphate -> Myo-Inositol + Phosphate  (cytosol)
   Genes: EQZ20_RS01680 or EQZ20_RS08660

100. DTDP-4-dehydrorhamnose reductase (TDPDRR), EC 1.1.1.133
   DTDP-4-dehydro-6-deoxy-L-mannose + H+ + NADPH -> DTDP-L-rhamnose + NADP+  (cytosol)
   Genes: EQZ20_RS23200

101. Undecaprenyl-diphosphatase (UDCPDP)
   H2O + Undecaprenyl diphosphate -> H+ + Phosphate + Undecaprenyl phosphate  (cytosol)
   Genes: EQZ20_RS22185 or EQZ20_RS18525 or WP_082094026.1